EMBL GEMs unicellular cyanobacterium SU2: Glycolysis / Gluconeogenesis
Organism: unicellular cyanobacterium SU2
26 reactions and 42 genes.
The model file names no subsystems; reactions are grouped by the subsystem or pathway that their identifiers have in BiGG, VMH, KEGG or MetaCyc, so a group may be only a fragment of its pathway.

1. Alcohol dehydrogenase (ethanol, NADP), EC 1.1.1.1, 1.1.1.184, 1.1.1.2
   Ethanol + NADP+ <-> Acetaldehyde + H+ + NADPH  (cytosol)
   Genes: WP_085432965.1 or WP_085435872.1

2. Enolase, EC 4.2.1.11
   D-Glycerate 2-phosphate <-> H2O + Phosphoenolpyruvate  (cytosol)
   Genes: WP_085436465.1

3. Pyruvate kinase, EC 2.7.1.40
   ADP + H+ + Phosphoenolpyruvate -> ATP + Pyruvate  (cytosol)
   Genes: WP_085434512.1 or WP_085436825.1

4. L-lactate dehydrogenase, EC 1.1.1.27
   L-Lactate + NAD+ <-> H+ + NADH + Pyruvate  (cytosol)
   Genes: WP_085434740.1

5. Pyruvate dehydrogenase, EC 2.3.1.12
   CoA + NAD+ + Pyruvate -> Acetyl-CoA + CO2 + NADH  (cytosol)
   Genes: WP_085433028.1 and WP_085433187.1 and WP_085435826.1

6. Pyruvate-ferredoxin oxidoreductase, EC 1.2.7.1, 1.2.7.11
   CoA + Pyruvate + 2 Oxidized ferredoxin -> Acetyl-CoA + CO2 + H+ + 2 Reduced ferredoxin  (cytosol)
   Genes: WP_085436500.1

7. Phosphoenolpyruvate synthase, EC 2.7.9.2
   ATP + H2O + Pyruvate -> AMP + 2 H+ + Phosphoenolpyruvate + Phosphate  (cytosol)
   Genes: WP_085433129.1 or WP_085434415.1 or WP_085436783.1

8. Glucose-1-phosphatase, EC 3.1.3.10
   D-Glucose 1-phosphate + H2O -> D-Glucose + Phosphate  (periplasm)
   Genes: WP_085434962.1

9. Glucose 6 phosphate isomerase, EC 5.3.1.9
   Beta D glucose 6 phosphate <-> D-Fructose 6-phosphate  (cytosol)
   Genes: WP_085435654.1

10. Fructose 6-phosphate aldolase, EC 4.1.2
   D-Fructose 6-phosphate <-> Dihydroxyacetone + Glyceraldehyde 3-phosphate  (cytosol)
   Genes: WP_085436242.1

11. Fructose-bisphosphate aldolase, EC 4.1.2.13
   D-Fructose 1,6-bisphosphate <-> Dihydroxyacetone phosphate + Glyceraldehyde 3-phosphate  (cytosol)
   Genes: WP_085435293.1 or WP_085436893.1

12. Triose-phosphate isomerase, EC 5.3.1.1
   Dihydroxyacetone phosphate <-> Glyceraldehyde 3-phosphate  (cytosol)
   Genes: WP_085434358.1 or WP_085435760.1

13. Glyceraldehyde-3-phosphate dehydrogenase, EC 1.2.1.59
   Glyceraldehyde 3-phosphate + NAD+ + Phosphate <-> 3-Phospho-D-glyceroyl phosphate + H+ + NADH  (cytosol)
   Genes: WP_085434435.1

14. Glyceraldehyde-3-phosphate dehydrogenase (NAD(P)+) (phosphorylating), EC 1.2.1.59
   3-Phospho-D-glyceroyl phosphate + H+ + NADPH -> Glyceraldehyde 3-phosphate + NADP+ + Phosphate  (cytosol)
   Genes: WP_085434478.1

15. Phosphoglycerate kinase, EC 2.7.2.3
   3-Phospho-D-glycerate + ATP <-> 3-Phospho-D-glyceroyl phosphate + ADP  (cytosol)
   Genes: WP_085434184.1 or WP_085434358.1

16. Phosphofructokinase, EC 2.7.1.11
   ATP + D-Fructose 6-phosphate -> ADP + D-Fructose 1,6-bisphosphate + H+  (cytosol)
   Genes: WP_085436997.1

17. Fructose-bisphosphatase, EC 3.1.3.11
   D-Fructose 1,6-bisphosphate + H2O -> D-Fructose 6-phosphate + Phosphate  (cytosol)
   Genes: WP_085433009.1 or WP_085433583.1 or WP_085434270.1

18. Glucose-6-phosphate isomerase, EC 5.3.1.9
   D-Glucose 6-phosphate <-> D-Fructose 6-phosphate  (cytosol)
   Genes: WP_085435654.1

19. Hexokinase (D-glucose:ATP), EC 2.7.1.2
   ATP + D-Glucose -> ADP + D-Glucose 6-phosphate + H+  (cytosol)
   Genes: WP_085434046.1 or WP_085436536.1

20. Phosphoglycerate mutase, EC 5.4.2.12
   D-Glycerate 2-phosphate <-> 3-Phospho-D-glycerate  (cytosol)
   Genes: WP_085432490.1 or WP_085433091.1 or WP_085433265.1 or WP_085434206.1 or WP_085434511.1 or WP_085435203.1 or WP_085435753.1

21. 1,4-alpha-glucan branching enzyme (glycogen -> bglycogen), EC 2.4.1.18
   Glycogen -> Branching glycogen  (cytosol)
   Genes: WP_085434212.1

22. Glycogen phosphorylase, EC 2.4.1.1
   Branching glycogen + Phosphate -> D-Glucose 1-phosphate  (cytosol)
   Genes: WP_085433261.1

23. Glucose-1-phosphate adenylyltransferase, EC 2.7.7.27
   ATP + D-Glucose 1-phosphate + H+ -> ADPglucose + Diphosphate  (cytosol)
   Genes: WP_085434962.1

24. Glycogen synthase (ADPGlc), EC 2.4.1.21
   ADPglucose -> ADP + Glycogen + H+  (cytosol)
   Genes: WP_085432530.1 or WP_085432730.1

25. Glycogen phosphorylase
   Glycogen + Phosphate -> D-Glucose 1-phosphate  (cytosol)
   Genes: WP_085433261.1 or WP_085433456.1 or WP_085434212.1

26. Glycogen debranching enzyme (bglycogen -> glycogen), EC 2.4.1.18
   Branching glycogen -> Glycogen  (cytosol)
   Genes: WP_085434142.1